L-valine degradation in Mycolicibacterium chitae

Class: Amino-acid degradation. Proteins placed by automatic annotation (unreviewed entries).

Member: 3-hydroxyisobutyrate dehydrogenase (EC 1.1.1.31). Genes: mmsB (NCTC10485_03792, A0A448IAJ8)
  3-hydroxy-2-methylpropanoate + NAD(+) = 2-methyl-3-oxopropanoate + NADH + H(+) [RHEA:17681]
